Target: Ctsf
Organism: Mus musculus (translated from human by orthology)
Evidence: text mining, prediction, high-throughput screens or automatic expansion of pathway diagrams; not curated as such by hand
Identifier: Q9R013
Protein name: Cathepsin F

Text-mined or predicted regulation:
- Transcription factors without a cited paper, each regulates transcription of Ctsf: Ctcf, Egr1, Mitf [PAZAR, DoRothEA confidence D]; Foxa1 [ENCODE-proximal, PAZAR, DoRothEA confidence D]; Tfap2c [HOCOMOCO, PAZAR, DoRothEA confidence C]